Organism: Pectobacterium carotovorum subsp. carotovorum PC1. Proteins placed by automatic annotation (unreviewed entries).

Sub-pathway: 3-deoxy-D-manno-octulosonate from D-ribulose 5-phosphate
Step 3 of 3: 3-deoxy-manno-octulosonate-8-phosphatase (EC 3.1.3.45). Genes: PC1_0278 (C6DIN7)
  3-deoxy-alpha-D-manno-2-octulosonate-8-phosphate + H2O = 3-deoxy-alpha-D-manno-oct-2-ulosonate + phosphate [RHEA:11500]

Pathway: 3-deoxy-D-manno-octulosonate biosynthesis (carbohydrate biosynthesis) in Pectobacterium carotovorum subsp. carotovorum PC1.
